Organism: Tyrannus savana. Proteins placed by automatic annotation (unreviewed entries).

Member: 3-hydroxyisobutyryl-CoA hydrolase (EC 3.1.2.4). Genes: Hibch (TYRSAV_R05052, A0A7L0XTW9)
  3-hydroxy-2-methylpropanoyl-CoA + H2O = 3-hydroxy-2-methylpropanoate + CoA + H(+) [RHEA:20888]

Pathway: L-valine degradation (amino-acid degradation) in Tyrannus savana.
